One subsystem of KBase model GCF_000012345.1, a genome-scale metabolic model of Candidatus Pelagibacter ubique HTCC1062: 3 reactions and 1 gene.
The model file names no subsystems; reactions are grouped by the subsystem or pathway that their identifiers have in BiGG, VMH, KEGG or MetaCyc, so a group may be only a fragment of its pathway.

1. salicylate,NADH:oxygen oxidoreductase (1-hydroxylating,decarboxylating), EC 1.14.13.1
   NADH + O2 + 2 H+ + 3-Methylsalicylate → H2O + NAD + CO2 + 3-Methylcatechol  (cytosol)
   Genes: SAR11_RS00565

2. salicylate,NADH:oxygen oxidoreductase (1-hydroxylating,decarboxylating), EC 1.14.13.1
   NADH + O2 + 2 H+ + m-Cresotic acid → H2O + NAD + CO2 + 4-Methylcatechol  (cytosol)
   Genes: SAR11_RS00565

3. salicylate,NADH:oxygen oxidoreductase (1-hydroxylating,decarboxylating), EC 1.14.13.1
   NADH + O2 + 2 H+ + 4-Hydroxymethylsalicylate → H2O + NAD + CO2 + 4-Hydroxymethylcatechol  (cytosol)
   Genes: SAR11_RS00565

Subsystem: Naphthalene degradation